MapMan bin: Protein homeostasis > ubiquitin-proteasome system > ubiquitin-fold protein conjugation > HUB conjugation > ubiquitin-fold protein (HUB)
Species: Digitaria exilis
Database: MapMan bin assignment (PLAZA 5.0)
Identifier: 19.2.2.4.1
Parent bin: Protein homeostasis > ubiquitin-proteasome system > ubiquitin-fold protein conjugation > HUB conjugation

Genes assigned to this bin (5):
Dexi1A01G0021000, Dexi3A01G0002550, Dexi3B01G0002630, Dexi8A01G0002760, Dexi8B01G0002420
